Detoxification

Organism: Vitis vinifera
Source: Plant Reactome R-VVN-9613003

Inferred computationally, by protein orthology, from the curated rice pathway; names of forms and residue numbers follow that pathway's proteins.

Part of: Metabolism and regulation
Sub-pathways:
- Reactive oxygen species (ROS) homeostasis

Participating genes (sub-pathways included) (14): Vitvi02g00048, Vitvi03g00137, Vitvi06g00787, Vitvi06g01349, Vitvi08g01143, Vitvi10g00017, Vitvi10g01476, Vitvi11g00037, Vitvi12g00670, Vitvi13g00177, Vitvi14g00183, Vitvi14g02607, Vitvi14g04138, Vitvi16g00280
Oryza sativa Japonica Group genes: CPK13, CPK5, RBOHE, RBOHF